EMBL GEMs Acidihalobacter prosperus DSM 5130: Folate Metabolism
Organism: Acidihalobacter prosperus DSM 5130
12 reactions and 10 genes.
The model file names no subsystems; reactions are grouped by the subsystem or pathway that their identifiers have in BiGG, VMH, KEGG or MetaCyc, so a group may be only a fragment of its pathway.

1. Glycolaldehyde dehydrogenase (GCALDD), EC 1.2.1.21
   Glycolaldehyde + H2O + Nicotinamide adenine dinucleotide → Glycolate + 2 H+ + Nicotinamide adenine dinucleotide - reduced  (cytosol)
   Genes: WP_065089833.1

2. 2-amino-4-hydroxy-6-hydroxymethyldihydropteridine diphosphokinase (HPPK)
   ATP + 2 Amino 4 hydroxy 6 hydroxymethyl 7 8 dihydropteridine → AMP + H+ + 2 Amino 4 hydroxy 6 hydroxymethyl 7 8 dihydropteridine diphosphate  (cytosol)
   Genes: WP_038089620.1

3. Dihydropteroate synthase (FOLD3), EC 2.5.1.15
   4-Aminobenzoate + 2 Amino 4 hydroxy 6 hydroxymethyl 7 8 dihydropteridine diphosphate → Dihydropteroate + Diphosphate  (cytosol)
   Genes: WP_082954330.1

4. Dihydrofolate reductase (DHFOR2)
   7,8-Dihydrofolate + Nicotinamide adenine dinucleotide phosphate ⇌ Nicotinamide adenine dinucleotide phosphate - reduced + Folate  (cytosol)
   Genes: WP_038090827.1

5. Folate reductase (FOLR2), EC 1.5.1.3
   Nicotinamide adenine dinucleotide phosphate - reduced + Folate → 7,8-Dihydrofolate + Nicotinamide adenine dinucleotide phosphate  (cytosol)
   Genes: WP_038090827.1

6. Aminomethyltransferase (FOMETRi), EC 2.1.2.10
   5-Formyltetrahydrofolate + H+ → H2O + 5,10-Methenyltetrahydrofolate  (cytosol)
   Genes: WP_038091904.1

7. Methenyltetrahydrofolate cyclohydrolase (MTHFC), EC 3.5.4.9
   H2O + 5,10-Methenyltetrahydrofolate ⇌ 10-Formyltetrahydrofolate + H+  (cytosol)
   Genes: WP_038087533.1

8. Formyltetrahydrofolate deformylase (FTHFD), EC 3.5.1.10
   10-Formyltetrahydrofolate + H2O → Formate + H+ + 5,6,7,8-Tetrahydrofolate  (cytosol)
   Genes: WP_065089751.1

9. Glycine Cleavage System (GLYCL), EC 2.1.2.10
   Glycine + Nicotinamide adenine dinucleotide + 5,6,7,8-Tetrahydrofolate → CO2 + 5,10-Methylenetetrahydrofolate + Nicotinamide adenine dinucleotide - reduced + Ammonium  (cytosol)
   Genes: WP_038088703.1

10. Methylenetetrahydrofolate dehydrogenase (NADP) (MTHFD), EC 1.5.1.5
   5,10-Methylenetetrahydrofolate + Nicotinamide adenine dinucleotide phosphate ⇌ 5,10-Methenyltetrahydrofolate + Nicotinamide adenine dinucleotide phosphate - reduced  (cytosol)
   Genes: WP_038087533.1

11. Tetrahydrofolate aminomethyltransferase (THFAT), EC 2.1.2.10
   H2O + 5,10-Methenyltetrahydrofolate → 5-Formyltetrahydrofolate + H+  (cytosol)
   Genes: WP_038091115.1

12. 5 10 methylenetetrahydrofolatereductase  NADPH (MTHFR3), EC 1.5.1.20
   2 H+ + 5,10-Methylenetetrahydrofolate + Nicotinamide adenine dinucleotide phosphate - reduced → 5-Methyltetrahydrofolate + Nicotinamide adenine dinucleotide phosphate  (cytosol)
   Genes: WP_038093529.1

Genes: WP_038090827.1, WP_082954330.1, WP_038091904.1, WP_065089751.1, WP_065089833.1, WP_038088703.1, WP_038089620.1, WP_038087533.1, WP_038093529.1, WP_038091115.1